# Chloroalkane and chloroalkene degradation - Lichenicola cladoniae
KEGG pathway lck00625
Organism: Lichenicola cladoniae (Prokaryotes > Bacteria > Alphaproteobacteria > Lichenicola)
Projected from a reference pathway through KEGG orthologs, so not all of it need apply to this organism.
Class: Metabolism > Xenobiotics biodegradation and metabolism

## Reactions
* Formaldehyde => Formate. Formaldehyde + NAD+ + H2O <=> Formate + NADH + H+ (R00604, EC 1.2.1.46). Catalysed by glutathione-independent formaldehyde dehydrogenase: fdhA (HN018_08430).
* 1,2-Dichloroethane => 2-Chloroethanol. 1,2-Dichloroethane + H2O <=> 2-Chloroethanol + Hydrochloric acid (R05284, EC 3.8.1.5). Catalysed by haloalkane dehalogenase: HN018_03895, HN018_27605.
* Chloroacetic acid => Glycolate. Chloroacetic acid + H2O <=> Glycolate + Hydrochloric acid (R05287, EC 3.8.1.2, 3.8.1.3). Catalysed by 2-haloacid dehalogenase: HN018_19725; haloacetate dehalogenase: HN018_12610.
* trans-1,3-Dichloropropene => trans-3-Chloro-2-propene-1-ol. trans-1,3-Dichloropropene + H2O <=> trans-3-Chloro-2-propene-1-ol + Hydrochloric acid (R05367, EC 3.8.1.5). Catalysed by haloalkane dehalogenase: HN018_03895, HN018_27605.
* trans-3-Chloro-2-propene-1-ol => trans-3-Chloroallyl aldehyde. trans-3-Chloro-2-propene-1-ol + NAD+ <=> trans-3-Chloroallyl aldehyde + NADH + H+ (R05233, EC 1.1.1.1). Catalysed by S-(hydroxymethyl)glutathione dehydrogenase / alcohol dehydrogenase: HN018_17740; alcohol dehydrogenase, propanol-preferring: HN018_18250, HN018_25320, adhP (HN018_25405).
* cis-1,3-Dichloropropene => cis-3-Chloro-2-propene-1-ol. cis-1,3-Dichloropropene + H2O <=> cis-3-Chloro-2-propene-1-ol + Hydrochloric acid (R05368, EC 3.8.1.5). Catalysed by haloalkane dehalogenase: HN018_03895, HN018_27605.
* cis-3-Chloro-2-propene-1-ol => cis-3-Chloroallyl aldehyde. cis-3-Chloro-2-propene-1-ol + NAD+ <=> cis-3-Chloroallyl aldehyde + NADH + H+ (R05234, EC 1.1.1.1). Catalysed by S-(hydroxymethyl)glutathione dehydrogenase / alcohol dehydrogenase: HN018_17740; alcohol dehydrogenase, propanol-preferring: HN018_18250, HN018_25320, adhP.
